Dyella telluris G9
==================

Carbohydrate-active enzymes of this genome, by CAZy family (locus or protein name [GenBank protein]).
Taxonomy ID: 2763498
Lineage: cellular organisms; Bacteria; Pseudomonadati; Pseudomonadota; Gammaproteobacteria; Lysobacterales; Rhodanobacteraceae; Dyella
Glycoside Hydrolases (GH) in 68 proteins; GlycosylTransferases (GT) in 55 proteins; Carbohydrate Esterases (CE) in 4 proteins; Carbohydrate-Binding Modules (CBM) in 11 proteins

GH1
  H8F01_10960 [QNK03580.1]
GH2
  H8F01_03210 [QNK02189.1]
  H8F01_19710 [QNK01249.1]
  H8F01_13375 [QNK00116.1]
  H8F01_03125 [QNK02172.1]
GH3
  H8F01_11325 [QNJ99742.1]
  H8F01_20810 [QNK01446.1]
  H8F01_11530 [QNJ99781.1]
  H8F01_21490 (NagZ) [QNK01570.1]
  H8F01_19730 [QNK01253.1]
GH5
  H8F01_11470 [QNJ99770.1]
GH8
  H8F01_17880 (BcsZ) [QNK00922.1]
GH9
  H8F01_11075 [QNK03600.1]
GH13
  H8F01_07705 [QNK02984.1]
  H8F01_07695 [QNK02982.1]
GH15
  H8F01_13635 [QNK00162.1]
GH17
  H8F01_12010 [QNJ99864.1]
GH17+GT2
  H8F01_14090 [QNK03836.1]
GH18
  H8F01_18290 [QNK00997.1]
  H8F01_19720 [QNK01251.1]
GH20
  H8F01_19725 [QNK01252.1]
  H8F01_19755 [QNK01257.1]
  H8F01_03195 [QNK02186.1]
  H8F01_11080 [QNK03601.1]
GH23
  H8F01_12005 [QNJ99863.1]
  H8F01_14890 [QNK00389.1]
GH23+CBM50
  H8F01_01745 [QNK01926.1]
  H8F01_21675 [QNK03962.1]
GH24
  H8F01_00280 [QNK01652.1]
GH27
  H8F01_16350 [QNK03871.1]
  H8F01_19615 [QNK01235.1]
GH29
  H8F01_19715 [QNK01250.1]
  H8F01_19735 [QNK01254.1]
  H8F01_19750 [QNK01256.1]
GH30
  H8F01_16515 [QNK00679.1]
GH31
  H8F01_20580 [QNK01403.1]
  H8F01_07690 [QNK02981.1]
GH33
  H8F01_19740 [QNK03929.1]
GH35
  H8F01_20815 [QNK01447.1]
GH36
  H8F01_16295 [QNK00640.1]
  H8F01_19635 [QNK03925.1]
GH37
  H8F01_13545 [QNK00147.1]
GH39
  H8F01_10305 [QNK03464.1]
GH43
  H8F01_17070 [QNK00779.1]
  H8F01_11485 [QNJ99773.1]
GH43+CBM32
  H8F01_10310 [QNK03465.1]
GH43+CBM91
  H8F01_20840 [QNK01449.1]
GH50
  H8F01_12330 [QNJ99927.1]
GH63
  H8F01_01245 [QNK01833.1]
GH65
  H8F01_13560 (PgmB) [QNK00149.1]
GH73
  H8F01_05485 (FlgJ) [QNK02589.1]
GH74
  H8F01_20825 [QNK03951.1]
GH76
  H8F01_03695 [QNK02272.1]
GH92
  H8F01_03625 [QNK03667.1]
  H8F01_03130 [QNK02173.1]
  H8F01_13515 [QNK00141.1]
  H8F01_13365 [QNK00115.1]
  H8F01_03715 [QNK03671.1]
  H8F01_20980 [QNK01475.1]
GH93+CBM35
  H8F01_11480 [QNJ99772.1]
GH95
  H8F01_19625 [QNK03924.1]
GH103
  H8F01_07230 (MltB) [QNK02903.1]
GH125
  H8F01_13370 [QNK03820.1]
GH144
  H8F01_10935 [QNK03575.1]
GH146
  H8F01_16345 [QNK00648.1]
GHnc
  H8F01_17540 (MltG) [QNK00860.1]
  H8F01_07225 [QNK02902.1]
GT2
  H8F01_09525 [QNK03317.1]
  H8F01_00165 [QNK01632.1]
  H8F01_07460 [QNK02940.1]
  H8F01_09505 [QNK03313.1]
  H8F01_18560 [QNK01046.1]
  H8F01_19955 [QNK01290.1]
  H8F01_06155 [QNK02712.1]
  H8F01_03360 [QNK02216.1]
  H8F01_14790 [QNK00371.1]
  H8F01_09800 [QNK03368.1]
  H8F01_05920 [QNK03710.1]
  H8F01_17905 (BcsA) [QNK03896.1]
  H8F01_19360 [QNK01189.1]
  H8F01_09175 (fragment) [QNK03253.1]
  H8F01_04345 [QNK02382.1]
  H8F01_14810 [QNK00375.1]
  H8F01_09515 [QNK03315.1]
  H8F01_00110 [QNK03617.1]
GT2+GT4
  H8F01_06330 [QNK02740.1]
GT2+GTnc
  H8F01_06245 [QNK03715.1]
GT4
  H8F01_18665 [QNK01064.1]
  H8F01_14795 [QNK00372.1]
  H8F01_19990 [QNK01296.1]
  H8F01_00130 [QNK01626.1]
  H8F01_16450 [QNK00667.1]
  H8F01_01660 [QNK01909.1]
  H8F01_00135 [QNK01627.1]
  H8F01_07470 [QNK02942.1]
  H8F01_09500 [QNK03312.1]
  H8F01_19995 [QNK01297.1]
  H8F01_14800 [QNK00373.1]
  H8F01_18635 [QNK03905.1]
  H8F01_00145 [QNK01629.1]
GT9
  H8F01_17400 [QNK00837.1]
GT19
  H8F01_04595 (LpxB) [QNK02428.1]
GT20
  H8F01_13630 (OtsA) [QNK00161.1]
GT21
  H8F01_19340 (HpnI) [QNK01185.1]
GT28
  H8F01_13135 (MurG) [QNK00071.1]
GT30
  H8F01_07440 (WaaA) [QNK02936.1]
GT41
  H8F01_05035 [QNK02507.1]
  H8F01_08965 [QNK03217.1]
GT51
  H8F01_14125 (MrcB) [QNK00247.1]
  H8F01_18125 (PbpC) [QNK00967.1]
  H8F01_06150 (MtgA) [QNK02711.1]
  H8F01_12725 [QNJ99995.1]
GT119
  H8F01_13130 (FtsW) [QNK00070.1]
  H8F01_07235 (RodA) [QNK03732.1]
GT121
  H8F01_09510 [QNK03314.1]
  H8F01_00120 [QNK01624.1]
  H8F01_07465 [QNK02941.1]
GTnc
  H8F01_18655 [QNK01062.1]
  H8F01_11695 [QNJ99809.1]
CE4
  H8F01_00150 [QNK03618.1]
CE9
  H8F01_10995 (NagA) [QNK03586.1]
CE11
  H8F01_13165 [QNK00077.1]
CE20
  H8F01_20820 [QNK03950.1]
CBM5+GH18
  H8F01_02075 [QNK01979.1]
CBM50
  H8F01_03845 [QNK02297.1]
  H8F01_09475 [QNK03307.1]
  H8F01_16540 [QNK03875.1]
  H8F01_00970 [QNK01780.1]
  H8F01_07175 [QNK02892.1]